A KEGG organism pathway
Organism: Marinilactibacillus sp. 15R (Prokaryotes > Bacteria > Bacilli > Marinilactibacillus)
Genes are placed on KEGG's reference pathway by orthology. The organism may not use every step.

## Genes
* BKP56_01940: preprotein translocase subunit SecE [K03073]
* BKP56_13370: preprotein translocase subunit SecG [K03075]
* BKP56_01735: preprotein translocase subunit SecY [K03076]
* BKP56_07345: preprotein translocase subunit YajC [K03210]
* BKP56_02890: OxaA precursor [K03217]
* BKP56_12065: hypothetical protein [K03217]
* BKP56_05740: preprotein translocase subunit SecA [K03070; EC 7.4.2.8]
* BKP56_09775: signal recognition particle-docking protein FtsY [K03110]
* BKP56_09765: signal recognition particle protein [K03106; EC 3.6.5.4]

This pathway is Bacterial secretion system - Marinilactibacillus sp. 15R.
KEGG pathway marr03070
Class: Environmental Information Processing > Membrane transport
